Organism: Desulfurella amilsii. Proteins placed by automatic annotation (unreviewed entries).

Member: UDP-glucose 4-epimerase (EC 5.1.3.2). Genes: DESAMIL20_993 (A0A1X4XV86)
  UDP-alpha-D-glucose = UDP-alpha-D-galactose [RHEA:22168]

Pathway: galactose metabolism (carbohydrate metabolism) in Desulfurella amilsii.
